Protein homeostasis > ubiquitin-proteasome system > N-degron pathways > Pro/N-degron pathway > GID ubiquitination complex > component GID9
Eucalyptus grandis, MapMan bin assignment (PLAZA 5.0)

Identifier: 19.2.1.3.1.9
Parent bin: Protein homeostasis > ubiquitin-proteasome system > N-degron pathways > Pro/N-degron pathway > GID ubiquitination complex

Genes assigned to this bin (1):
- LOC104421833 (protein MAEA homolog)
